Starch biosynthesis in Chlamydomonas incerta

Class: Glycan biosynthesis. Proteins placed by automatic annotation (unreviewed entries).

Member: glucose-1-phosphate adenylyltransferase (EC 2.7.7.27). Genes: HXX76_002544 (A0A835TFG9), HXX76_002224 (A0A835WAM9)
  alpha-D-glucose 1-phosphate + ATP + H(+) = ADP-alpha-D-glucose + diphosphate [RHEA:12120]
Member: starch synthase (EC 2.4.1.21). Genes: HXX76_010304 (A0A835T1F5), HXX76_004594 (A0A835T8W9), HXX76_003536 (A0A835TD85), HXX76_002603 (A0A835TF08), HXX76_003498 (A0A835TN38), HXX76_001976 (A0A835WA64)
  [(1->4)-alpha-D-glucosyl](n) + ADP-alpha-D-glucose = [(1->4)-alpha-D-glucosyl](n+1) + ADP + H(+) [RHEA:18189]
Other members. Genes: HXX76_011104 (A0A835SLM4), HXX76_012919 (A0A835SN57), HXX76_005470 (A0A835T6E9)
